Organism: Avicennia marina
Source: MapMan bin assignment (PLAZA 5.0)

Genes assigned to this bin (1):
- MSTRG.4227

MapMan bin: Protein homeostasis > ubiquitin-proteasome system > ubiquitin-fold protein deconjugation > ubiquitin deconjugation > UBP deubiquitinase activities > deubiquitinase (UBP1-2)
Identifier: 19.2.3.1.1.1
Parent bin: Protein homeostasis > ubiquitin-proteasome system > ubiquitin-fold protein deconjugation > ubiquitin deconjugation > UBP deubiquitinase activities
